Pathway: Retinol metabolism - Muscardinus avellanarius (hazel dormouse)
KEGG pathway mave00830
Organism: Muscardinus avellanarius (hazel dormouse)
The steps and any description are KEGG's general ones. This genome's genes are matched to them by orthology.
Only part of this genome's gene assignments is listed here.
Class: Metabolism > Metabolism of cofactors and vitamins

[Reactions]
- beta-Carotene => Retinal. beta-Carotene + Oxygen <=> 2 Retinal (R00032, EC 1.13.11.63). Catalysed by beta-carotene 15,15'-dioxygenase: BCO1 (308267786).
- Retinal => Retinoate. Retinal + NAD+ + H2O <=> Retinoate + NADH + H+ (R02123, EC 1.2.1.36). Catalysed by retinal dehydrogenase: ALDH1A2 (308259404), ALDH1A3 (308260621), ALDH1A1 (308272015).
- Retinoate => all-trans-18-Hydroxyretinoic acid. Retinoate + [Reduced NADPH---hemoprotein reductase] + Oxygen <=> all-trans-18-Hydroxyretinoic acid + [Oxidized NADPH---hemoprotein reductase] + H2O (R08390, EC 1.14.14.-). Catalysed by cytochrome P450 family 26 subfamily B: CYP26B1 (308273902); cytochrome P450 family 26 subfamily C: CYP26C1 (308262418).
- Retinoate => all-trans-4-Hydroxyretinoic acid. Retinoate + [Reduced NADPH---hemoprotein reductase] + Oxygen <=> all-trans-4-Hydroxyretinoic acid + [Oxidized NADPH---hemoprotein reductase] + H2O (R08392, EC 1.14.14.-). Catalysed by cytochrome P450 family 2 subfamily W1: CYP2W1 (308269196); cytochrome P450 family 26 subfamily B: CYP26B1; cytochrome P450 family 26 subfamily C: CYP26C1.
- Retinal => Retinoate. Retinal + Oxygen + H2O <=> Retinoate + Hydrogen peroxide (R02125, EC 1.2.3.1). Catalysed by aldehyde oxidase: LOC308258346 (308258346), LOC308279787 (308279787), LOC308279788 (308279788), LOC308279790 (308279790).
- 9-cis-Retinal => 9-cis-Retinoic acid. 9-cis-Retinal + Oxygen + H2O <=> 9-cis-Retinoic acid + Hydrogen peroxide (R08384, EC 1.2.3.1). Catalysed by aldehyde oxidase: LOC308258346, LOC308279787, LOC308279788, LOC308279790.
- 9-cis-Retinal => 9-cis-Retinoic acid. 9-cis-Retinal + NAD+ + H2O <=> 9-cis-Retinoic acid + NADH + H+ (R08385, EC 1.2.1.36). Catalysed by retinal dehydrogenase: ALDH1A2, ALDH1A3, ALDH1A1.
- Retinol <=> Retinal. Retinol + NAD+ <=> Retinal + NADH + H+ (R02124, EC 1.1.1.1, 1.1.1.105). Catalysed by alcohol dehydrogenase 4: LOC308264391 (308264391); dehydrogenase/reductase SDR family member 7C: DHRS7C (308274433).
- Retinyl ester => Retinol. Retinyl palmitate + H2O <=> Retinol + Hexadecanoic acid (R02368, EC 3.1.1.-). Catalysed by patatin-like phospholipase domain-containing protein 4: PNPLA4 (308278617).
- Retinyl ester => 11-cis-Retinol. Retinyl ester + H2O <=> 11-cis-Retinol + Fatty acid (R08388, EC 3.1.1.64). Catalysed by retinoid isomerohydrolase / lutein isomerase: RPE65 (308260967).
